A KEGG organism pathway
Organism: Metallumcola ferriviriculae (Prokaryotes > Bacteria > Clostridia > Metallumcola)
Projected from a reference pathway through KEGG orthologs, so not all of it need apply to this organism.
Only part of this genome's gene assignments is listed here.

[Reaction sequence 1 (genes listed for only part of it)]
1) D-Glucose 1-phosphate => dTDP-glucose. dTTP + D-Glucose 1-phosphate <=> Diphosphate + dTDP-glucose (R02328, EC 2.7.7.24). Catalysed by glucose-1-phosphate thymidylyltransferase: rfbA (MFMK1_000686).
2) dTDP-glucose => dTDP-4-oxo-6-deoxy-D-glucose. dTDP-glucose <=> dTDP-4-oxo-6-deoxy-D-glucose + H2O (R06513, EC 4.2.1.46). Catalysed by dTDP-glucose 4,6-dehydratase: rfbB (MFMK1_000685).
3) dTDP-4-oxo-6-deoxy-D-glucose => dTDP-4-dehydro-beta-L-rhamnose. Reaction R06514.
4) dTDP-4-dehydro-beta-L-rhamnose => dTDP-L-rhamnose. dTDP-L-rhamnose + NADP+ <=> dTDP-4-dehydro-beta-L-rhamnose + NADPH + H+ (R02777, EC 1.1.1.133). Catalysed by dTDP-4-dehydrorhamnose reductase: rfbD (MFMK1_000684).

Name of this pathway: Polyketide sugar unit biosynthesis - Metallumcola ferriviriculae
KEGG pathway dbc00523
Class: Metabolism > Metabolism of terpenoids and polyketides

[Modules complete in this genome]
  dTDP-L-Rha biosynthesis, Glc-1P => dTDP-L-Rha (M00793)
